Glycerolipid metabolism in Coprococcus hominis (ex Arizal et al. 2022)
Subsystem of 2763670.3 (emmamglass/ProbioticsAndWomensHealth), a genome-scale metabolic model of Coprococcus hominis (ex Arizal et al. 2022). It holds 6 reactions and 8 genes.
The model file names no subsystems; reactions are grouped by the subsystem or pathway that their identifiers have in BiGG, VMH, KEGG or MetaCyc, so a group may be only a fragment of its pathway.
Gene identifiers with a prefix, such as coo:CCU_22300, appear to be sequence matches in KEGG and can belong to other species.

- Diglucosyl-diacylglycerol + Phosphatidylglycerol ⇌ Glycerophosphoglycoglycerolipid + 1,2-Diacyl-sn-glycerol in the cytosol. Phosphatidylglycerol:Membrane-Derived-Oligosaccharide-D-Glucose Glycerophosphotransferase (EC 2.7.8.20), encoded by coo:CCU_22300 or exu:ESP131_00695.
- H2O + 1,2-Diacyl-sn-glycerol ⇌ Carboxylic acid + H+ + Glyceride in the cytosol. Diacylglycerol Acylhydrolase (EC 3.1.1.3, 3.1.1.79), encoded by eel:EUBELI_20212.
- Glyceride + H2O ⇌ Carboxylic acid + H+ + Glycerol in the cytosol. Monoacylglycerol Acylhydrolase (EC 3.1.1.23, 3.1.1.79), encoded by dfd:Desfe_0908.
- ATP + Glycerol ⇌ ADP + H+ + Glycerol-3-phosphate in the cytosol. ATP:glycerol 3-phosphotransferase (EC 2.7.1.30), encoded by byl:A4V09_04730.
- ATP + 1,2-Diacyl-sn-glycerol ⇌ 1,2-diacyl-sn-glycerol 3-phosphate + ADP + H+ in the cytosol. ATP:1,2-diacylglycerol 3-phosphotransferase (EC 2.7.1.107), encoded by csci:HDCHBGLK_00663 or agn:AFK25_06645 or apr:Apre_0330.
- Triglyceride + H2O ⇌ 1,2-Diacyl-sn-glycerol + Fatty acid + H+ in the cytosol. Triacylglycerol acylhydrolase (EC 3.1.1.3), encoded by eel:EUBELI_20212.